# Glycosphingolipid biosynthesis - lacto and neolacto series - Chiloscyllium punctatum (brownbanded bambooshark)
KEGG pathway cpun00601
Organism: Chiloscyllium punctatum (brownbanded bambooshark) (Eukaryotes > Animals > other Vertebrates > Cartilaginous fishes)
Genes are placed on KEGG's reference pathway by orthology. The organism may not use every step.
Class: Metabolism > Glycan biosynthesis and metabolism

Glycosphingolipid biosynthesis, lacto-series, LacCer => Lc4Cer (module M00070, complete in this genome)
(1) Lactosylceramide => Lc3Cer. UDP-N-acetyl-D-glucosamine + Lactosylceramide <=> UDP + Lc3Cer (R05971, EC 2.4.1.206). Catalysed by beta-1,3-N-acetylglucosaminyltransferase 5: b3gnt5a (140478884).
(2) Lc3Cer => Lc4Cer. UDP-D-galactose + Lc3Cer <=> UDP + Lc4Cer (R06006, EC 2.4.1.86). Catalysed by beta-1,3-galactosyltransferase 1: b3galt1b (140482288); beta-1,3-galactosyltransferase 2: 140479767.

Further reactions
  Lc3Cer => Paragloboside. UDP-D-galactose + Lc3Cer <=> UDP + Paragloboside (R05977, EC 2.4.1.275, 2.4.1.-). Catalysed by beta-1,4-galactosyltransferase 1: 140494754; beta-1,4-galactosyltransferase 2: b4galt2 (140479968); beta-1,4-galactosyltransferase 3: 140481494; beta-1,4-galactosyltransferase 4: b4galt4 (140486175).
  Lc4Cer => 3'-isoLM1. CMP-N-acetylneuraminate + Lc4Cer <=> CMP + 3'-isoLM1 (R06153, EC 2.4.3.6). Catalysed by N-acetyllactosaminide alpha-2,3-sialyltransferase (sialyltransferase 6): st3gal3a (140480015); beta-galactoside alpha-2,3-sialyltransferase (sialyltransferase 4C): 140493955, 140494087, st3gal4 (140494088).
  Lc4Cer => IV2Fuc-Lc4Cer. GDP-L-fucose + Lc4Cer <=> GDP + IV2Fuc-Lc4Cer (R06156, EC 2.4.1.69). Catalysed by galactoside 2-L-fucosyltransferase 1/2: 140465527.
  Lc4Cer => (Gal)3 (Glc)1 (GlcNAc)1 (Cer)1. UDP-D-galactose + Lc4Cer <=> UDP + G00038 (R06169, EC 2.4.1.87). Catalysed by N-acetyllactosaminide 3-alpha-galactosyltransferase: 140455335.
  (Gal)3 (Glc)1 (GlcNAc)1 (Cer)1 => Type IB glycolipid. GDP-L-fucose + G00038 <=> GDP + Type IB glycolipid (R06170, EC 2.4.1.69). Catalysed by galactoside 2-L-fucosyltransferase 1/2: 140465527.
  Paragloboside => nLc5Cer. UDP-N-acetyl-D-glucosamine + Paragloboside <=> UDP + nLc5Cer (R05975, EC 2.4.1.149). Catalysed by N-acetyllactosaminide beta-1,3-N-acetylglucosaminyltransferase: 140457187, b3gnt2b (140483377).
  nLc5Cer => nLc6Cer. UDP-D-galactose + nLc5Cer <=> UDP + nLc6Cer (R06033, EC 2.4.1.-). Catalysed by beta-1,4-galactosyltransferase 1: 140494754; beta-1,4-galactosyltransferase 3: 140481494; beta-1,4-galactosyltransferase 4: b4galt4.
  nLc6Cer => nLc7Cer. UDP-N-acetyl-D-glucosamine + nLc6Cer <=> UDP + nLc7Cer (R05974, EC 2.4.1.149). Catalysed by N-acetyllactosaminide beta-1,3-N-acetylglucosaminyltransferase: 140457187, b3gnt2b.
  nLc6Cer => VI2Fuc-nLc6. GDP-L-fucose + nLc6Cer <=> GDP + VI2Fuc-nLc6 (R06035, EC 2.4.1.69). Catalysed by galactoside 2-L-fucosyltransferase 1/2: 140465527.
  nLc6Cer => VI3NeuAc-nLc6Cer. CMP-N-acetylneuraminate + nLc6Cer <=> CMP + VI3NeuAc-nLc6Cer (R06037, EC 2.4.3.6). Catalysed by N-acetyllactosaminide alpha-2,3-sialyltransferase (sialyltransferase 10): 140486376.
  nLc6Cer => (Gal)3 (Glc)1 (GlcNAc)3 (Cer)1. UDP-N-acetyl-D-glucosamine + nLc6Cer <=> UDP + G00077 (R06189, EC 2.4.1.150). Catalysed by N-acetyllactosaminide beta-1,6-N-acetylglucosaminyltransferase: 140465047.
  Paragloboside => IV3Gala-nLc4-Cer. UDP-D-galactose + Paragloboside <=> UDP + IV3Gala-nLc4-Cer (R05978, EC 2.4.1.87). Catalysed by N-acetyllactosaminide 3-alpha-galactosyltransferase: 140455335.
  IV3Gala-nLc4-Cer => Type II B antigen. GDP-L-fucose + IV3Gala-nLc4-Cer <=> GDP + Type II B antigen (R06027, EC 2.4.1.-). Catalysed by galactoside 2-L-fucosyltransferase 1/2: 140465527.
  Paragloboside => IV2Fuc-nLc4Cer. GDP-L-fucose + Paragloboside <=> GDP + IV2Fuc-nLc4Cer (R06024, EC 2.4.1.69). Catalysed by galactoside 2-L-fucosyltransferase 1/2: 140465527.
  Paragloboside => Sialyl-3-paragloboside. CMP-N-acetylneuraminate + Paragloboside <=> CMP + Sialyl-3-paragloboside (R06026, EC 2.4.3.6). Catalysed by N-acetyllactosaminide alpha-2,3-sialyltransferase (sialyltransferase 10): 140486376.
  Sialyl-3-paragloboside => 3',8'-LD1. CMP-N-acetylneuraminate + Sialyl-3-paragloboside <=> CMP + 3',8'-LD1 (R06032, EC 2.4.3.8). Catalysed by alpha-N-acetylneuraminate alpha-2,8-sialyltransferase (sialyltransferase 8A): st8sia1 (140466736).
  Paragloboside => IV4Gala-nLc4-Cer. UDP-D-galactose + Paragloboside <=> UDP + IV4Gala-nLc4-Cer (R11375, EC 2.4.1.228). Catalysed by lactosylceramide 4-alpha-galactosyltransferase: 140457809.
  Gal-TypeIIA glycolipid => Type IIIH glycolipid. GDP-L-fucose + Gal-TypeIIA glycolipid <=> GDP + Type IIIH glycolipid (R06031, EC 2.4.1.69). Catalysed by galactoside 2-L-fucosyltransferase 1/2: 140465527.
  (Gal)4 (GalNAc)1 (Glc)1 (GlcNAc)2 (LFuc)1 (Cer)1 => (Gal)4 (GalNAc)1 (Glc)1 (GlcNAc)2 (LFuc)2 (Cer)1. GDP-L-fucose + G00073 <=> GDP + G00074 (R06041, EC 2.4.1.69). Catalysed by galactoside 2-L-fucosyltransferase 1/2: 140465527.
  GDP-L-fucose + iso-nLc8Cer <=> GDP + Monofucosyllactoisooctaosylceramide (R06085, EC 2.4.1.69). Catalysed by galactoside 2-L-fucosyltransferase 1/2: 140465527.
  GDP-L-fucose + Monofucosyllactoisooctaosylceramide <=> GDP + G00079 (R06086, EC 2.4.1.69). Catalysed by galactoside 2-L-fucosyltransferase 1/2: 140465527.
  GDP-L-fucose + iso-nLc8Cer <=> GDP + Monofucosyllactoisooctaosylceramide (R06089, EC 2.4.1.69). Catalysed by galactoside 2-L-fucosyltransferase 1/2: 140465527.
  GDP-L-fucose + Monofucosyllactoisooctaosylceramide <=> GDP + G00079 (R06090, EC 2.4.1.69). Catalysed by galactoside 2-L-fucosyltransferase 1/2: 140465527.

Modules complete in this genome
  Glycosphingolipid biosynthesis, lacto-series, LacCer => Lc4Cer (M00070)
  Glycosphingolipid biosynthesis, neolacto-series, LacCer => nLc4Cer (M00071)
